Cysteine Metabolism in Mycobacterium wolinskyi ATCC 700010
Subsystem of EMBL GEMs Mycobacterium wolinskyi ATCC 700010, a genome-scale metabolic model of Mycobacterium wolinskyi ATCC 700010. It holds 9 reactions and 19 genes.
The model file names no subsystems; reactions are grouped by the subsystem or pathway that their identifiers have in BiGG, VMH, KEGG or MetaCyc, so a group may be only a fragment of its pathway.

reaction | equation | compartment | EC | gene rule | PMID
AMPTASECG: Alanyl aminopeptidase (cys-gly) | Cys-Gly + H2O → L-Cysteine + Glycine | cytosol | 3.4.13.18 | WP_085143660.1 or WP_085149193.1 | -
SADT2: Sulfate adenyltransferase | ATP + GTP + H2O + Sulfate → Adenosine 5'-phosphosulfate + GDP + Phosphate + Diphosphate | cytosol | 2.7.7.4 | WP_067842055.1 or (WP_085145910.1 and WP_085145969.1) | -
ADSK: Adenylyl-sulfate kinase | Adenosine 5'-phosphosulfate + ATP → ADP + H+ + 3'-Phosphoadenylyl sulfate | cytosol | 2.7.1.25 | WP_085142279.1 or (WP_085145910.1 and WP_085145969.1) | -
PAPSR: Phosphoadenylyl-sulfate reductase (thioredoxin) | 3'-Phosphoadenylyl sulfate + Reduced thioredoxin → 2 H+ + Adenosine 3',5'-bisphosphate + Sulfite + Oxidized thioredoxin | cytosol | 1.8.4.8 | WP_085142512.1 or WP_085143590.1 or WP_085145647.1 or WP_085148733.1 or (WP_085142512.1 and WP_085143590.1) or (WP_085142512.1 and WP_085145647.1) | -
BPNT: 3',5'-bisphosphate nucleotidase | H2O + Adenosine 3',5'-bisphosphate → AMP + Phosphate | cytosol | 3.1.3.7 | WP_067858859.1 or WP_085145911.1 | -
SULR: Sulfite reductase  NADPH2 | 5 H+ + 3 NADPH + Sulfite → 3 H2O + Hydrogen sulfide + 3 NADP+ | cytosol | 1.8.1.2 | WP_085146038.1 | -
CYSS: Cysteine synthase | O-Acetyl-L-serine + Hydrogen sulfide → Acetate + L-Cysteine + H+ | cytosol | 2.5.1.65 | WP_085143427.1 or WP_085143830.1 or WP_085145887.1 | -
SERAT: Serine O-acetyltransferase | Acetyl-CoA + L-Serine ⇌ O-Acetyl-L-serine + CoA | cytosol | 2.3.1.30 | WP_067845283.1 or WP_085142291.1 | -
SLCYSS: O-acetyl-L-serine sulfhydrylase | O-Acetyl-L-serine + Thiosulfate → Acetate + S-Sulfo-L-cysteine | cytosol | 2.5.1.47 | WP_085145936.1 | -